Reactions with no subsystem in Enterovibrio coralii CAIM 912
Subsystem of EMBL GEMs Enterovibrio coralii CAIM 912, a genome-scale metabolic model of Enterovibrio coralii CAIM 912. It holds 16 reactions and 15 genes.

1. Alcohol dehydrogenase (propanol) (ALCD3), EC 1.1.1.202
   NAD+ + 1-Propanol ⇌ H+ + NADH + Propanal  (cytosol)
   Genes: WP_067417050.1

2. Flavodoxin reductase (NADPH) (FLDR), EC 1.19.1.1, 1.19.1.
   H+ + NADPH + Flavodoxin (oxidized) - obsolete → NADP+ + Flavodoxin (reduced) - obsolete  (cytosol)
   Genes: (WP_067410696.1 and WP_067419499.1) or (WP_067410696.1 and WP_067419608.1) or (WP_067412753.1 and WP_067420137.1)

3. Glutaredoxin reductase (GRXR), EC 1.8.4.2
   Glutaredoxin (oxidized) + 2 Reduced glutathione → Glutaredoxin (reduced) + Oxidized glutathione  (cytosol)
   Genes: WP_067409909.1 or WP_067414883.1 or WP_067419936.1

4. IMP cyclohydrolase (ICH), EC 3.5.4.10
   5-Formamido-1-(5-phospho-D-ribosyl)imidazole-4-carboxamide → H2O + IMP  (cytosol)

5. Acetohydroxy acid isomeroreductase (KARA1i), EC 1.1.1.86
   (S)-2-Acetolactate + H+ + NADPH → (R)-2,3-Dihydroxy-3-methylbutanoate + NADP+  (cytosol)
   Genes: WP_067412400.1

6. 3-ketoacyl-CoA thiolase (KAT2), EC 2.3.1.9
   3-Oxohexanoyl-CoA + CoA → Acetyl-CoA + Butanoyl-CoA  (cytosol)
   Genes: WP_067409963.1 or WP_067416039.1

7. 3-ketoacyl-CoA thiolase (KAT3), EC 2.3.1.9
   3-Oxooctanoyl-CoA + CoA → Acetyl-CoA + Hexanoyl-CoA (n-C6:0CoA)  (cytosol)
   Genes: WP_067409963.1 or WP_067416039.1

8. 3-ketoacyl-CoA thiolase (KAT4), EC 2.3.1.9
   3-Oxodecanoyl-CoA + CoA → Acetyl-CoA + Octanoyl-CoA (n-C8:0CoA)  (cytosol)
   Genes: WP_067409963.1 or WP_067416039.1

9. 3-ketoacyl-CoA thiolase (KAT5), EC 2.3.1.9
   3-Oxododecanoyl-CoA + CoA → Acetyl-CoA + Decanoyl-CoA (n-C10:0CoA)  (cytosol)
   Genes: WP_067409963.1 or WP_067416039.1

10. 3-ketoacyl-CoA thiolase (KAT6), EC 2.3.1.9
   3-Oxotetradecanoyl-CoA + CoA → Acetyl-CoA + Dodecanoyl-CoA (n-C12:0CoA)  (cytosol)
   Genes: WP_067409963.1 or WP_067416039.1

11. 3-ketoacyl-CoA thiolase (KAT7), EC 2.3.1.9
   3-Oxohexadecanoyl-CoA + CoA → Acetyl-CoA + Tetradecanoyl-CoA (n-C14:0CoA)  (cytosol)
   Genes: WP_067409963.1 or WP_067416039.1

12. Phosphoglycerate mutase (PGM_1), EC 5.4.2.12
   3-Phospho-D-glycerate ⇌ D-Glycerate 2-phosphate  (cytosol)
   Genes: WP_067410862.1

13. Succinyldiaminopimelate transaminase (SDPTAi), EC 2.6.1.17
   L-Glutamate + N-Succinyl-2-L-amino-6-oxoheptanedioate → 2-Oxoglutarate + N-Succinyl-LL-2,6-diaminoheptanedioate  (cytosol)
   Genes: WP_067412331.1

14. Oxygen Independent coproporphyrinogen-III oxidase (CPPPGOAN2_1)
   2 S-Adenosyl-L-methionine + Coproporphyrinogen III + 2 NADPH + 2 Ferredoxin (oxidized form 4:2) → 2 CO2 + 2 5'-Deoxyadenosine + 2 H+ + 2 L-Methionine + 2 NADP+ + Protoporphyrinogen IX + 2 Ferredoxin (reduced form 4:2)  (cytosol)
   Genes: WP_067411096.1

15. Sulfite reductase (ferredoxin dependent) (SULR3_1)
   8 H+ + Sulfite + 3 Ferredoxin (reduced form 4:2) → 3 H2O + Hydrogen sulfide + 3 Ferredoxin (oxidized form 4:2)  (cytosol)

16. Biomass reaction (Growth)
   0.000215957 10-Formyltetrahydrofolate + 0.497466 L-Alanine + 0.000215957 S-Adenosyl-L-methionine + 0.286451 L-Arginine + 0.233442 L-Asparagine + 0.233442 L-Aspartate + 52.4155 ATP + 0.00504062 Calcium + 0.00504062 Chloride + 0.000557809 CoA + 9.68419e-05 Co2+ + 0.129292 CTP + 0.000686609 Cu2+ + 0.0886878 L-Cysteine + 0.0253397 DATP + 0.0261638 DCTP + 0.0261638 DGTP + 0.0253397 DTTP + 0.000215957 FAD + 0.00650293 Fe2+ + 0.00756142 Fe3+ + 0.254849 L-Glutamine + 0.254849 L-Glutamate + 0.59329 Glycine + 0.208303 GTP + 47.0666 H2O + 0.0917461 L-Histidine + 0.281354 L-Isoleucine + 0.189029 Potassium + 0.436303 L-Leucine + 0.332324 L-Lysine + 0.148832 L-Methionine + 0.00840103 Magnesium + 0.000215957 5,10-Methylenetetrahydrofolate + 0.000669178 Mn2+ + 9.68419e-05 Menaquinol 8 + 0.00177318 NAD+ + 0.000432883 NADP+ + 0.179414 L-Phenylalanine + 0.214074 L-Proline + 0.000215957 Pyridoxal 5'-phosphate + 0.000215957 Riboflavin + 0.208977 L-Serine + 0.004201 Sulfate + 0.000215957 5,6,7,8-Tetrahydrofolate + 0.000215957 Thiamine diphosphate + 0.245675 L-Threonine + 0.0550478 L-Tryptophan + 0.133541 L-Tyrosine + 0.0968419 Undecaprenyl-diphospho-N-acetylmuramoyl-(N-acetylglucosamine)-L-ala-D-glu-meso-2,6-diaminopimeloyl-D-ala-D-ala + 0.139553 UTP + 0.409798 L-Valine + 0.000330231 Zinc → 52.2462 ADP + 52.2462 H+ + 52.242 Phosphate + 0.749462 Diphosphate  (cytosol)

Genes: WP_067417050.1, WP_067411096.1, WP_067410696.1, WP_067419499.1, WP_067419608.1, WP_067412753.1, WP_067420137.1, WP_067409909.1, WP_067414883.1, WP_067419936.1, WP_067412400.1, WP_067409963.1, WP_067416039.1, WP_067410862.1, WP_067412331.1